L-kynurenine degradation in Macaca mulatta

Class: Amino-acid degradation. Proteins placed by automatic annotation (unreviewed entries).

Sub-pathway: L-alanine and anthranilate from L-kynurenine
Step 1 of 1: kynureninase (EC 3.7.1.3). Genes: KYNU (F6URB1)
  3-hydroxy-L-kynurenine + H2O = 3-hydroxyanthranilate + L-alanine + H(+) [RHEA:25143]
  L-kynurenine + H2O = anthranilate + L-alanine + H(+) [RHEA:16813]

Sub-pathway: kynurenate from L-kynurenine
Step 1 of 2: kynurenine--oxoglutarate transaminase (EC 2.6.1.7); cysteine-S-conjugate beta-lyase (EC 4.4.1.13); kynurenine--glyoxylate transaminase (EC 2.6.1.63). Genes: KYAT3 (F6UIB5)
  L-kynurenine + 2-oxoglutarate = kynurenate + L-glutamate + H2O [RHEA:65560]
  an S-substituted L-cysteine + H2O = a thiol + pyruvate + NH4(+) [RHEA:18121]
  L-kynurenine + glyoxylate = kynurenate + glycine + H2O [RHEA:65896]
  3-hydroxy-L-kynurenine + glyoxylate = xanthurenate + glycine + H2O [RHEA:65900]

Not placed at a step:
Other members. Genes: KYAT3 (A0ACM8QUW2)
